Taurine and hypotaurine metabolism - Candidatus Paracaedimonas acanthamoebae
KEGG pathway caq00430
Organism: Candidatus Paracaedimonas acanthamoebae (Prokaryotes > Bacteria > Alphaproteobacteria > Paracaedimonas)
Projected from a reference pathway through KEGG orthologs, so not all of it need apply to this organism.
Class: Metabolism > Metabolism of other amino acids

[Reactions]
* L-Glutamate => 2-Oxoglutarate. L-Glutamate + NAD+ + H2O <=> 2-Oxoglutarate + Ammonia + NADH + H+ (R00243, EC 1.4.1.2). Catalysed by glutamate dehydrogenase: IM40_03270.
* L-Alanine <=> Pyruvate. L-Alanine + NAD+ + H2O <=> Pyruvate + Ammonia + NADH + H+ (R00396, EC 1.4.1.1). Catalysed by alanine dehydrogenase: IM40_07530.
